# Phosphatidylinositol signaling system - Brassica rapa (field mustard)
KEGG pathway brp04070
Organism: Brassica rapa (field mustard) (Eukaryotes > Plants > Eudicots > Mustard family)
The steps and any description are KEGG's general ones. This genome's genes are matched to them by orthology.
Class: Environmental Information Processing > Signal transduction

Reactions:
* 1D-myo-Inositol 3-phosphate => myo-Inositol. 1D-myo-Inositol 3-phosphate + H2O <=> myo-Inositol + Orthophosphate (R01187, EC 3.1.3.25). Catalysed by myo-inositol-1(or 4)-monophosphatase: 103840263; inositol-phosphate phosphatase / L-galactose 1-phosphate phosphatase: LOC103870884 (103870884); inositol-phosphate phosphatase / L-galactose 1-phosphate phosphatase / histidinol-phosphatase: 103835143.
* myo-Inositol + CDP-diacylglycerol => 1-Phosphatidyl-D-myo-inositol. CDP-diacylglycerol + myo-Inositol <=> CMP + 1-Phosphatidyl-D-myo-inositol (R01802, EC 2.7.8.11). Catalysed by CDP-diacylglycerol--inositol 3-phosphatidyltransferase: 103835178, 103852440, 103830992, 103831220.
* 1-Phosphatidyl-D-myo-inositol => 1,2-Diacyl-sn-glycerol + Inositol 1-phosphate. 1-Phosphatidyl-D-myo-inositol + H2O <=> Inositol 1-phosphate + 1,2-Diacyl-sn-glycerol (R03332, EC 3.1.4.11). Catalysed by phosphatidylinositol phospholipase C, delta: 103870613, 103866980, 103848861, 103845301, 103845302, 103845299, 103851627, 103828094, 103841495, 103857907, 103863617, 103856668, 103866016, 103851631.
* Inositol 1-phosphate => myo-Inositol. Inositol 1-phosphate + H2O <=> myo-Inositol + Orthophosphate (R01185, EC 3.1.3.25). Catalysed by myo-inositol-1(or 4)-monophosphatase: 103840263; inositol-phosphate phosphatase / L-galactose 1-phosphate phosphatase: LOC103870884; inositol-phosphate phosphatase / L-galactose 1-phosphate phosphatase / histidinol-phosphatase: 103835143.
* 1,2-Diacyl-sn-glycerol => Phosphatidate. ATP + 1,2-Diacyl-sn-glycerol <=> ADP + Phosphatidate (R02240, EC 2.7.1.107). Catalysed by diacylglycerol kinase (ATP): 103852752, 103850671, 103873784, 103828372, 103842575, 103837919, 103838018, 103861810, 103855751, 103856737.
* Phosphatidate => CDP-diacylglycerol. CTP + Phosphatidate <=> Diphosphate + CDP-diacylglycerol (R01799, EC 2.7.7.41). Catalysed by phosphatidate cytidylyltransferase: 103866590, 103859981, 103858158, 103838396, 103841908.
* 1-Phosphatidyl-D-myo-inositol => 1-Phosphatidyl-1D-myo-inositol 4-phosphate. ATP + 1-Phosphatidyl-D-myo-inositol <=> ADP + 1-Phosphatidyl-1D-myo-inositol 4-phosphate (R03361, EC 2.7.1.67). Catalysed by phosphatidylinositol 4-kinase A: 103868655, 103871306, 103871413; phosphatidylinositol 4-kinase B: LOC103873826 (103873826), LOC103855225 (103855225).
* 1-Phosphatidyl-1D-myo-inositol 4-phosphate => 1-Phosphatidyl-D-myo-inositol 4,5-bisphosphate. ATP + 1-Phosphatidyl-1D-myo-inositol 4-phosphate <=> ADP + 1-Phosphatidyl-D-myo-inositol 4,5-bisphosphate (R03469, EC 2.7.1.68). Catalysed by 1-phosphatidylinositol-4-phosphate 5-kinase: 103866540, 103844650, 103870506, 103848932, 103871866, 103841600, 103835719, 103836876, 103838479, 103843268, 103830078, 103842149, 103853093, 103859253, 103863076, 103857971.
* 1-Phosphatidyl-D-myo-inositol 4,5-bisphosphate => D-myo-Inositol 1,4,5-trisphosphate + 1,2-Diacyl-sn-glycerol. 1-Phosphatidyl-D-myo-inositol 4,5-bisphosphate + H2O <=> D-myo-Inositol 1,4,5-trisphosphate + 1,2-Diacyl-sn-glycerol (R03435, EC 3.1.4.11). Catalysed by phosphatidylinositol phospholipase C, delta: 103870613, 103866980, 103848861, 103845301, 103845302, 103845299, 103851627, 103828094, 103841495, 103857907, 103863617, 103856668, 103866016, 103851631.
* 1D-myo-Inositol 1,4-bisphosphate => myo-Inositol 4-phosphate. 1D-myo-Inositol 1,3,4-trisphosphate + H2O <=> D-myo-Inositol 3,4-bisphosphate + Orthophosphate (R03427, EC 3.1.3.57). Catalysed by 3'(2'), 5'-bisphosphate nucleotidase / inositol polyphosphate 1-phosphatase: LOC103837510 (103837510), LOC103873815 (103873815), LOC103873817 (103873817), LOC103873819 (103873819), LOC103855221 (103855221).
* myo-Inositol 4-phosphate => myo-Inositol. myo-Inositol 4-phosphate + H2O <=> myo-Inositol + Orthophosphate (R01186, EC 3.1.3.25). Catalysed by myo-inositol-1(or 4)-monophosphatase: 103840263; inositol-phosphate phosphatase / L-galactose 1-phosphate phosphatase: LOC103870884; inositol-phosphate phosphatase / L-galactose 1-phosphate phosphatase / histidinol-phosphatase: 103835143.
* 1D-myo-Inositol 1,3,4-trisphosphate => D-myo-Inositol 3,4-bisphosphate. 1D-myo-Inositol 1,4-bisphosphate + H2O <=> myo-Inositol 4-phosphate + Orthophosphate (R03393, EC 3.1.3.57). Catalysed by 3'(2'), 5'-bisphosphate nucleotidase / inositol polyphosphate 1-phosphatase: LOC103837510, LOC103873815, LOC103873817, LOC103873819, LOC103855221.
* 1D-myo-Inositol 1,3,4-trisphosphate => 1D-myo-Inositol 1,3,4,6-tetrakisphosphate. ATP + 1D-myo-Inositol 1,3,4-trisphosphate <=> ADP + 1D-myo-Inositol 1,3,4,6-tetrakisphosphate (R03429, EC 2.7.1.159). Catalysed by inositol-1,3,4-trisphosphate 5/6-kinase / inositol-tetrakisphosphate 1-kinase: LOC103846299 (103846299), LOC103849070 (103849070), LOC103844358 (103844358), LOC103834460 (103834460), LOC103860402 (103860402), LOC103862265 (103862265), LOC103856211 (103856211).
* 1D-myo-Inositol 1,3,4,6-tetrakisphosphate => 1D-myo-Inositol 1,3,4,5,6-pentakisphosphate. ATP + 1D-myo-Inositol 1,3,4,6-tetrakisphosphate <=> ADP + 1D-myo-Inositol 1,3,4,5,6-pentakisphosphate (R03478, EC 2.7.1.140). Catalysed by inositol-polyphosphate multikinase: LOC103847062 (103847062), LOC103875176 (103875176), LOC103837393 (103837393).
* 1D-myo-Inositol 1,3,4,5,6-pentakisphosphate => Phytic acid. Phytic acid + ADP <=> 1D-myo-Inositol 1,3,4,5,6-pentakisphosphate + ATP (R05202, EC 2.7.1.158). Catalysed by inositol-pentakisphosphate 2-kinase: 103835710, 103839278.
* Phytic acid => 1-Diphosinositol pentakisphosphate. ATP + Phytic acid <=> ADP + 1-Diphosinositol pentakisphosphate (R05799, EC 2.7.4.24). Catalysed by inositol-hexakisphosphate/diphosphoinositol-pentakisphosphate 1-kinase: 103850078, 103846446, 103858920, 103856107.
* 5-PP-InsP5 => 1D-myo-Inositol 1,5-bis(diphosphate) 2,3,4,6-tetrakisphosphate. ATP + 5-PP-InsP5 <=> ADP + 1D-myo-Inositol 1,5-bis(diphosphate) 2,3,4,6-tetrakisphosphate (R08964, EC 2.7.4.24). Catalysed by inositol-hexakisphosphate/diphosphoinositol-pentakisphosphate 1-kinase: 103850078, 103846446, 103858920, 103856107.
* 1D-myo-Inositol 1,3,4,5-tetrakisphosphate => 1D-myo-Inositol 1,3,4,5,6-pentakisphosphate. ATP + 1D-myo-Inositol 1,3,4,5-tetrakisphosphate <=> ADP + 1D-myo-Inositol 1,3,4,5,6-pentakisphosphate (R10953, EC 2.7.1.151). Catalysed by inositol-polyphosphate multikinase: LOC103847062, LOC103875176, LOC103837393.
* D-myo-Inositol 1,4,5-trisphosphate => 1D-myo-Inositol 1,4,5,6-tetrakisphosphate. ATP + D-myo-Inositol 1,4,5-trisphosphate <=> ADP + 1D-myo-Inositol 1,4,5,6-tetrakisphosphate (R05800, EC 2.7.1.151). Catalysed by inositol-polyphosphate multikinase: LOC103847062, LOC103875176, LOC103837393.
* 1D-myo-Inositol 1,4,5,6-tetrakisphosphate => 1D-myo-Inositol 1,3,4,5,6-pentakisphosphate. ATP + 1D-myo-Inositol 1,4,5,6-tetrakisphosphate <=> ADP + 1D-myo-Inositol 1,3,4,5,6-pentakisphosphate (R05801, EC 2.7.1.151). Catalysed by inositol-polyphosphate multikinase: LOC103847062, LOC103875176, LOC103837393.
* 1-Phosphatidyl-1D-myo-inositol 3-phosphate => 1-Phosphatidyl-D-myo-inositol. 1-Phosphatidyl-1D-myo-inositol 3-phosphate + H2O <=> 1-Phosphatidyl-D-myo-inositol + Orthophosphate (R03363, EC 3.1.3.67). Catalysed by phosphatidylinositol-3,4,5-trisphosphate 3-phosphatase and dual-specificity protein phosphatase PTEN: LOC103869460 (103869460), LOC103837273 (103837273), LOC103850140 (103850140), LOC103863839 (103863839), LOC103860644 (103860644).
* 1-Phosphatidyl-D-myo-inositol => 1-Phosphatidyl-1D-myo-inositol 3-phosphate. ATP + 1-Phosphatidyl-D-myo-inositol <=> ADP + 1-Phosphatidyl-1D-myo-inositol 3-phosphate (R03362, EC 2.7.1.137). Catalysed by phosphatidylinositol 3-kinase: LOC103838506 (103838506).
* 1-Phosphatidyl-1D-myo-inositol 3-phosphate => 1-Phosphatidyl-1D-myo-inositol 3,5-bisphosphate. ATP + 1-Phosphatidyl-1D-myo-inositol 3-phosphate <=> ADP + 1-Phosphatidyl-1D-myo-inositol 3,5-bisphosphate (R05802, EC 2.7.1.150). Catalysed by 1-phosphatidylinositol-3-phosphate 5-kinase: 103842143, 103840013, 103848812, 103852695, 103859563, 103832250.
* 1-Phosphatidyl-1D-myo-inositol 3,5-bisphosphate => 1-Phosphatidyl-1D-myo-inositol 5-phosphate. 1-Phosphatidyl-1D-myo-inositol 3,5-bisphosphate + H2O <=> 1-Phosphatidyl-1D-myo-inositol 5-phosphate + Orthophosphate (R10928, EC 3.1.3.95). Catalysed by myotubularin-related protein 1/2: 103847443, 103847280, 103850551.
* Phosphatidylinositol-3,4,5-trisphosphate => 1-Phosphatidyl-D-myo-inositol 4,5-bisphosphate. Phosphatidylinositol-3,4,5-trisphosphate + H2O <=> 1-Phosphatidyl-D-myo-inositol 4,5-bisphosphate + Orthophosphate (R04513, EC 3.1.3.67). Catalysed by phosphatidylinositol-3,4,5-trisphosphate 3-phosphatase and dual-specificity protein phosphatase PTEN: LOC103869460, LOC103837273, LOC103850140, LOC103863839, LOC103860644.
* 1-Phosphatidyl-1D-myo-inositol 4-phosphate => 1,2-Diacyl-sn-glycerol + 1D-myo-Inositol 1,4-bisphosphate. 1-Phosphatidyl-1D-myo-inositol 4-phosphate + H2O <=> 1D-myo-Inositol 1,4-bisphosphate + 1,2-Diacyl-sn-glycerol (R10952, EC 3.1.4.11). Catalysed by phosphatidylinositol phospholipase C, delta: 103870613, 103866980, 103848861, 103845301, 103845302, 103845299, 103851627, 103828094, 103841495, 103857907, 103863617, 103856668, 103866016, 103851631.
* 1-Phosphatidyl-1D-myo-inositol 4-phosphate => 1-Phosphatidyl-D-myo-inositol. 1-Phosphatidyl-1D-myo-inositol 4-phosphate + H2O <=> 1-Phosphatidyl-D-myo-inositol + Orthophosphate (R11680, EC 3.1.3.-). Catalysed by phosphatidylinositol 4-phosphatase: 103841072, 103872374, 103837660, 103848640.
* 1-Phosphatidyl-D-myo-inositol => 1-Phosphatidyl-1D-myo-inositol 5-phosphate. ATP + 1-Phosphatidyl-D-myo-inositol <=> ADP + 1-Phosphatidyl-1D-myo-inositol 5-phosphate (R10951, EC 2.7.1.150). Catalysed by 1-phosphatidylinositol-3-phosphate 5-kinase: 103842143, 103840013, 103848812, 103852695, 103859563, 103832250.

Other genes on the map:
* 103845600: calmodulin [K02183]
* 103848042: LOW QUALITY PROTEIN: calmodulin [K02183]
* 103873625: calmodulin [K02183]
* 103829645: calmodulin [K02183]
* 103841572: calmodulin-2 [K02183]
* 103831104: calmodulin-1 [K02183]
* 103837288: calcium-binding protein CP1 [K02183]
* 103837041: LOW QUALITY PROTEIN: probable calcium-binding protein CML45 [K02183]
* 103830067: calmodulin-2 [K02183]
* 103851405: calmodulin [K02183]
* 103857966: calmodulin-2 [K02183]
* 103863085: calmodulin-2 [K02183]
* 103864746: calmodulin-7 [K02183]
* 103856482: calmodulin [K02183]
* 103854166: probable calcium-binding protein CML45 [K02183]
